MapMan bin: RNA biosynthesis > organelle machinery > RNA polymerase activities > plastid-encoded RNA polymerase (PEP) complex > essential co-factor components > component PAP5/TAC12
Species: Chara braunii
Database: MapMan bin assignment (PLAZA 5.0)
Identifier: 15.6.1.2.2.5
Parent bin: RNA biosynthesis > organelle machinery > RNA polymerase activities > plastid-encoded RNA polymerase (PEP) complex > essential co-factor components

Genes assigned to this bin (1):
- CBR_g48045
